Pathway: Homologous recombination - Chlamydia crocodili
KEGG pathway ccrd03440
Organism: Chlamydia crocodili (Prokaryotes > Bacteria > Chlamydiota > Chlamydia)
The steps and any description are KEGG's general ones. This genome's genes are matched to them by orthology.
Only part of this genome's gene assignments is listed here.
Class: Genetic Information Processing > Replication and repair

## Genes
- pnp (H9Q19_01080): polyribonucleotide nucleotidyltransferase [K00962; EC 2.7.7.8]
- ruvC (H9Q19_03025): crossover junction endodeoxyribonuclease RuvC [K01159; EC 3.1.21.10]
- dnaB (H9Q19_03055): replicative DNA helicase [K02314; EC 5.6.2.3]
- H9Q19_05360: AAA family ATPase [K02314; EC 5.6.2.3]
- H9Q19_01450: DNA primase [K02316; EC 2.7.7.101]
- dnaE (H9Q19_02790): DNA polymerase III subunit alpha [K02337; EC 2.7.7.7]
- H9Q19_04715: DNA polymerase III subunit beta [K02338; EC 2.7.7.7]
- H9Q19_04545: hypothetical protein [K02340; EC 2.7.7.7]
- H9Q19_02850: DUF3820 family protein [K02342; EC 2.7.7.7]
- H9Q19_04400: DUF3820 family protein [K02342; EC 2.7.7.7]
- dnaX (H9Q19_04155): DNA polymerase III subunit gamma\/tau [K02343; EC 2.7.7.7]
- H9Q19_05035: DNA polymerase III subunit delta' [K02343; EC 2.7.7.7]
- H9Q19_04530: single-stranded DNA-binding protein [K03111]
- ruvA (H9Q19_03030): Holliday junction branch migration protein RuvA [K03550]
- ruvB (H9Q19_04510): Holliday junction branch migration DNA helicase RuvB [K03551; EC 5.6.2.4]
- recA (H9Q19_02305): recombinase RecA [K03553]
- H9Q19_00445: ATP-dependent RecD-like DNA helicase [K03581; EC 3.1.11.5]
- recD (H9Q19_02355): exodeoxyribonuclease V subunit alpha [K03581; EC 3.1.11.5]
- recB (H9Q19_02430): exodeoxyribonuclease V subunit beta [K03582; EC 3.1.11.5]
- H9Q19_02435: exodeoxyribonuclease V subunit gamma [K03583; EC 3.1.11.5]
- recO (H9Q19_03210): DNA repair protein RecO [K03584]
- recF (H9Q19_04710): DNA replication/repair protein RecF [K03629]
- H9Q19_02255: UvrD-helicase domain-containing protein [K03657; EC 5.6.2.4]
- priA (H9Q19_01520): primosomal protein N' [K04066; EC 5.6.2.4]
- recR (H9Q19_04905): recombination protein RecR [K06187]
- recJ (H9Q19_03350): single-stranded-DNA-specific exonuclease RecJ [K07462; EC 3.1.-.-]
